Pathway: Zeatin biosynthesis - Capsicum annuum (peppers)
KEGG pathway cann00908
Organism: Capsicum annuum (peppers) (Eukaryotes > Plants > Eudicots > Nightshade family)
Genes are placed on KEGG's reference pathway by orthology. The organism may not use every step.
Class: Metabolism > Metabolism of terpenoids and polyketides

Reactions:
  Dimethylallyl diphosphate + tRNA => tRNA containing 6-isopentenyladenosine. Dimethylallyl diphosphate + tRNA adenine <=> Diphosphate + tRNA containing 6-isopentenyladenosine (R01122, EC 2.5.1.75). Catalysed by tRNA dimethylallyltransferase: 107848359, 107842363.
  UDP-glucose + cis-Zeatin => O-beta-D-Glucopyranosyl-cis-zeatin + UDP. UDP-glucose + cis-Zeatin <=> UDP + O-beta-D-Glucopyranosyl-cis-zeatin (R07260, EC 2.4.1.215). Catalysed by cis-zeatin O-glucosyltransferase: 107872369, 107852449, 107854634, 107864122, 107871607, 107877501, 107853906, 107870022, 107870472, 107870473, 107870474, 107843840, 107843843, 107843844, 107845158, 107878068, 107843909, 107843910, 107872873, 107872877, 107867342, 107846926, 107841797, 107841799, 107841803, 107841821, 107840798, 107844699, 107840861, 107840875, 107840878, 107840880, 107846166, 107855121, 107873850, 107847678, 107870025, 107845171, 107853863, 124891644, 124898655.
  Dimethylallyl diphosphate + AMP => N6-(delta2-Isopentenyl)-adenosine 5'-monophosphate. Dimethylallyl diphosphate + AMP <=> Diphosphate + N6-(delta2-Isopentenyl)-adenosine 5'-monophosphate (R04038, EC 2.5.1.27). Catalysed by adenylate dimethylallyltransferase (cytokinin synthase): 107874513, 107846900, 107857008, 107842013, 107845616, 107874434.
  N6-(delta2-Isopentenyl)-adenosine 5'-monophosphate => trans-Zeatin riboside monophosphate. N6-(delta2-Isopentenyl)-adenosine 5'-monophosphate + [Reduced NADPH---hemoprotein reductase] + Oxygen <=> trans-Zeatin riboside monophosphate + [Oxidized NADPH---hemoprotein reductase] + H2O (R08055). Catalysed by cytokinin trans-hydroxylase: 107860043.
  Dihydrozeatin + UDP-glucose => UDP + Dihydrozeatin-O-glucoside. Dihydrozeatin + UDP-glucose <=> Dihydrozeatin-O-glucoside + UDP (R08076, EC 2.4.1.-). Catalysed by UDP-glucosyltransferase 73C: 107875785, 107875787, 107875788, 107875790, 107843377, 107843379, 107842253, 124887635, 107843594.
  N6-(Delta2-Isopentenyl)-adenine => 3-Methyl-2-butenal + Adenine. N6-(Delta2-Isopentenyl)-adenine + H2O + Acceptor <=> Adenine + 3-Methyl-2-butenal + Reduced acceptor (R05708, EC 1.5.99.12). Catalysed by cytokinin dehydrogenase: 107852795, 107855627, 107854914, 107866953, 107864236, 107870932, 107841831, 107841095, 107843853.
  Dimethylallyl diphosphate + ATP => Isopentenyladenosine-5'-triphosphate. Dimethylallyl diphosphate + ATP <=> Isopentenyladenosine-5'-triphosphate + Diphosphate (R08051, EC 2.5.1.112). Catalysed by adenylate dimethylallyltransferase (cytokinin synthase): 107874513, 107846900, 107857008, 107842013, 107845616, 107874434.
  Isopentenyladenosine-5'-triphosphate => trans-Zeatin riboside triphosphate. Isopentenyladenosine-5'-triphosphate + [Reduced NADPH---hemoprotein reductase] + Oxygen <=> trans-Zeatin riboside triphosphate + [Oxidized NADPH---hemoprotein reductase] + H2O (R08053). Catalysed by cytokinin trans-hydroxylase: 107860043.
  Isopentenyladenosine-5'-diphosphate => trans-Zeatin riboside diphosphate. Isopentenyladenosine-5'-diphosphate + [Reduced NADPH---hemoprotein reductase] + Oxygen <=> trans-Zeatin riboside diphosphate + [Oxidized NADPH---hemoprotein reductase] + H2O (R08054). Catalysed by cytokinin trans-hydroxylase: 107860043.
  Dimethylallyl diphosphate + ADP => Isopentenyladenosine-5'-diphosphate. Dimethylallyl diphosphate + ADP <=> Isopentenyladenosine-5'-diphosphate + Diphosphate (R08052, EC 2.5.1.112). Catalysed by adenylate dimethylallyltransferase (cytokinin synthase): 107874513, 107846900, 107857008, 107842013, 107845616, 107874434.
